One subsystem of Path2Models BMID000000141635, a genome-scale metabolic model of Strongylocentrotus purpuratus: 3 reactions and 5 genes.
The model assigns no subsystems; reactions are grouped by the KEGG pathway of their KEGG reaction, so a group may be only a fragment of its pathway. Arrows are two-way because the pipeline did not curate directions.

1. (S)-3-Hydroxybutanoyl-CoA hydro-lyase, EC 4.2.1.-, 4.2.1.116, 4.2.1.17, 4.2.1.55
   H2O + crotonoyl-CoA(4-) <-> (S)-3-hydroxybutanoyl-CoA(4-)  (intracellular)
   Genes: echs1 or hadha

2. (S)-3-Hydroxybutanoyl-CoA:NADP+ oxidoreductase, EC 1.1.1.157, 1.1.1.35
   H(+) + acetoacetyl-CoA(4-) + NADPH <-> (S)-3-hydroxybutanoyl-CoA(4-) + NADP(+)  (intracellular)
   Genes: hadh

3. Acetyl-CoA:acetyl-CoA C-acetyltransferase, EC 2.3.1.16, 2.3.1.9
   CoA + acetoacetyl-CoA(4-) <-> 2 acetyl-CoA(4-)  (intracellular)
   Genes: acat1 or LOC763037

Subsystem: Benzoate degradation